Organism: Avicennia marina
Source: MapMan bin assignment (PLAZA 5.0)

Genes assigned to this bin (3):
- MSTRG.12951
- MSTRG.6886
- MSTRG.14411

MapMan bin: Cell cycle organisation > cytokinesis > preprophase microtubule organization > microtubule-based motor protein (Kinesin-14)
Identifier: 13.4.1.6
Parent bin: Cell cycle organisation > cytokinesis > preprophase microtubule organization
